# Lipid metabolism > fatty acid biosynthesis > endoplasmic reticulum-localized fatty acid elongase (FAE) system > fatty acid elongation complex > condensing enzyme activities > condensing enzyme (ELO)

Organism: Setaria italica
Source: MapMan bin assignment (PLAZA 5.0)

Genes assigned to this bin (1):
- Seita.9G126700

Identifier: 5.1.6.1.4.2
Parent bin: Lipid metabolism > fatty acid biosynthesis > endoplasmic reticulum-localized fatty acid elongase (FAE) system > fatty acid elongation complex > condensing enzyme activities
